A KEGG organism pathway
Organism: Paraburkholderia caledonica (Prokaryotes > Bacteria > Betaproteobacteria > Paraburkholderia)
Derived from the reference map by orthology, which does not show that the pathway is active here.
Only part of this genome's gene assignments is listed here.

## Reaction sequence 1
1) L-Glutamate => gamma-L-Glutamyl-L-cysteine. ATP + L-Glutamate + L-Cysteine <=> ADP + Orthophosphate + gamma-L-Glutamyl-L-cysteine (R00894, EC 6.3.2.2). Catalysed by glutamate---cysteine ligase: gshA (CUJ87_01345), CUJ87_17190.
2) gamma-L-Glutamyl-L-cysteine => Glutathione. ATP + gamma-L-Glutamyl-L-cysteine + Glycine <=> ADP + Orthophosphate + Glutathione (R00497, EC 6.3.2.3). Catalysed by glutathione synthase: CUJ87_01350.

## Further reactions
* Glutathione => Cys-Gly + L-Glutamate. Glutathione + H2O <=> Cys-Gly + L-Glutamate (R00494, EC 3.4.19.13). Catalysed by gamma-glutamyltranspeptidase / glutathione hydrolase: ggt (CUJ87_25535).
* Cys-Gly => Glycine + L-Cysteine. Cys-Gly + H2O <=> L-Cysteine + Glycine (R00899, EC 3.4.11.2). Catalysed by aminopeptidase N: CUJ87_21845.
* Glutathione + L-Amino acid => (5-L-Glutamyl)-L-amino acid + Cys-Gly. Glutathione + L-Amino acid <=> Cys-Gly + (5-L-Glutamyl)-L-amino acid (R01262, EC 2.3.2.2). Catalysed by gamma-glutamyltranspeptidase / glutathione hydrolase: ggt.
* RX + Glutathione => R-S-Glutathione. RX + Glutathione <=> Halide + R-S-Glutathione (R03522, EC 2.5.1.18). Catalysed by glutathione S-transferase: CUJ87_08130, CUJ87_09060, CUJ87_11220, CUJ87_16310, CUJ87_17965, CUJ87_19610, CUJ87_21850, CUJ87_25720, CUJ87_27615, CUJ87_30775, CUJ87_31335.
* R-S-Glutathione => R-S-Cysteinylglycine + L-Glutamate. R-S-Glutathione + H2O <=> R-S-Cysteinylglycine + L-Glutamate (R03916, EC 2.3.2.2). Catalysed by gamma-glutamyltranspeptidase / glutathione hydrolase: ggt.
* R-S-Cysteinylglycine => S-Substituted L-cysteine + Glycine. R-S-Cysteinylglycine + H2O <=> S-Substituted L-cysteine + Glycine (R04951, EC 3.4.11.2). Catalysed by aminopeptidase N: CUJ87_21845.
* NADP+ => NADPH. Isocitrate + NADP+ <=> 2-Oxoglutarate + CO2 + NADPH + H+ (R00267, EC 1.1.1.42). Catalysed by isocitrate dehydrogenase: CUJ87_13645.
* NADP+ => NADPH. 6-Phospho-D-gluconate + NADP+ <=> D-Ribulose 5-phosphate + CO2 + NADPH + H+ (R01528, EC 1.1.1.44). Catalysed by 6-phosphogluconate dehydrogenase: gnd (CUJ87_21630).
* Putrescine => Spermidine. S-Adenosylmethioninamine + Putrescine <=> 5'-Methylthioadenosine + Spermidine (R01920, EC 2.5.1.16). Catalysed by spermidine synthase: CUJ87_14690.
* Cadaverine => Aminopropylcadaverine. S-Adenosylmethioninamine + Cadaverine <=> 5'-Methylthioadenosine + Aminopropylcadaverine (R08359, EC 2.5.1.16). Catalysed by spermidine synthase: CUJ87_14690.

This pathway is Glutathione metabolism - Paraburkholderia caledonica.
KEGG pathway pcj00480
Class: Metabolism > Metabolism of other amino acids

## Modules complete in this genome
* Glutathione biosynthesis, glutamate => glutathione (M00118)
